MapMan bin: Cytoskeleton organisation > plastid movement > actin filament reorganisation factor (JAC1)
Species: Setaria viridis
Database: MapMan bin assignment (PLAZA 5.0)
Identifier: 20.5.6
Parent bin: Cytoskeleton organisation > plastid movement

Genes assigned to this bin (1):
- LOC117839037 (uncharacterized LOC117839037)
